Isomerases: racemases and epimerases (EC 5.1) in the metabolic network rhea_CLOAB of Clostridium acetobutylicum (strain ATCC 824 / DSM 792 / JCM 1419 / IAM 19013 / LMG 5710 / NBRC 13948 / NRRL B-527 / VKM B-1787 / 2291 / W)

- glutamate racemase: D-glutamate <=> L-glutamate [generic compartment 1]. Genes: CA_C3250. EC 5.1.1.3
- UDP-N-acetylglucosamine 2-epimerase (non-hydrolyzing): UDP-N-acetyl-alpha-D-mannosamine <=> UDP-N-acetyl-alpha-D-glucosamine [generic compartment 1]. Genes: CA_C2874. EC 5.1.3.14
- L-Ala-D/L-Glu epimerase: L-alanyl-L-glutamate <=> L-alanyl-D-glutamate [generic compartment 1]. Genes: CA_C0192. EC 5.1.1.20
- alanine racemase: D-alanine <=> L-alanine [generic compartment 1]. Genes: CA_C0492 or CA_C3331. EC 5.1.1.1
- diaminopimelate epimerase: meso-2,6-diaminopimelate <=> (2S,6S)-2,6-diaminopimelate [generic compartment 1]. Genes: CA_C2624. EC 5.1.1.7
